Fe-Mo cofactor biosynthesis in Rhodospirillum centenum SW

Class: Cofactor biosynthesis. Proteins placed by automatic annotation (unreviewed entries).

Other members. Genes: nifEN (RC1_3680, B6IXK5), nifB (RC1_3690, B6IXL5)
